EMBL GEMs Arsenicicoccus bolidensis DSM 15745: Murein Recycling
Organism: Arsenicicoccus bolidensis DSM 15745
19 reactions and 11 genes.
The model file names no subsystems; reactions are grouped by the subsystem or pathway that their identifiers have in BiGG, VMH, KEGG or MetaCyc, so a group may be only a fragment of its pathway.

reaction | equation | compartment | EC | gene rule | PMID
ALAALAD: D-alanine-D-alanine dipeptidase | D-Alanyl-D-alanine + H2O => 2 D-Alanine | cytosol | 3.4.13.22 | WP_029212074.1 | -
MDDEP3pp: Murein D,D-endopeptidase (murein5px4p) (periplasm) | H2O + Two disacharide linked murein units, pentapeptide crosslinked tetrapeptide (A2pm->D-ala) (middle of chain) => Two linked disacharide pentapeptide and tetrapeptide murein units (uncrosslinked, middle of chain) | periplasm | - | WP_051274184.1 | -
MDDEP4pp: Murein D,D-endopeptidase (murein4px4px4p) (periplasm) | H2O + Three disacharide linked murein units (tetrapeptide crosslinked tetrapeptide (A2pm->D-ala) & tetrapeptide corsslinked tetrapeptide (A2pm->D-ala)) (middle of chain) => Three disacharide linked murein units (tetrapeptide crosslinked tetrapeptide (A2pm->D-ala), one uncrosslinked tetrapaptide) (middle of chain) | periplasm | - | WP_051274184.1 | -
MLTGY4pp: Murein lytic transglycosylase (murein4px4p4p) (periplasm) | Three disacharide linked murein units (tetrapeptide crosslinked tetrapeptide (A2pm->D-ala), one uncrosslinked tetrapaptide) (middle of chain) => N-Acetyl-D-glucosamine(anhydrous)N-Acetylmuramyl-tetrapeptide + Two disacharide linked murein units, tetrapeptide corsslinked tetrapeptide (A2pm->D-ala) (middle of chain) | periplasm | - | WP_029209994.1 | -
AGM4PApp: N-Acetyl-D-glucosamine(anhydrous)N-Acetylmuramyl-tetrapeptide amidase (periplasm) | N-Acetyl-D-glucosamine(anhydrous)N-Acetylmuramyl-tetrapeptide + H2O => L-alanine-D-glutamate-meso-2,6-diaminoheptanedioate-D-alanine + N-Acetyl-D-glucosamine(anhydrous)N-Acetylmuramic acid | periplasm | - | WP_029211028.1 or WP_084412776.1 | -
AGM4Pt2pp: GlcNAc-anhMurNAc tetrapeptide transport in via proton symport (periplasm) | N-Acetyl-D-glucosamine(anhydrous)N-Acetylmuramyl-tetrapeptide [periplasm] + H+ [periplasm] => N-Acetyl-D-glucosamine(anhydrous)N-Acetylmuramyl-tetrapeptide [cytosol] + H+ [cytosol] | several | - | - | -
AGM4PH: N-Acetyl-D-glucosamine(anhydrous)N-Acetylmuramyl-tetrapeptide beta -1,4-N-acetylglucosaminidase | N-Acetyl-D-glucosamine(anhydrous)N-Acetylmuramyl-tetrapeptide + H2O => N-Acetyl-D-glucosamine + 1,6-anhydrous-N-Acetylmuramyl-tetrapeptide | cytosol | - | WP_029211378.1 | -
ACGAMK: N-acetylglucosamine kinase | N-Acetyl-D-glucosamine + ATP => N-Acetyl-D-glucosamine 6-phosphate + ADP + H+ | cytosol | 2.7.1.59 | - | -
AM4PA: Anhydrous-N-Acetylmuramyl-tetrapeptide amidase | 1,6-anhydrous-N-Acetylmuramyl-tetrapeptide + H2O => L-alanine-D-glutamate-meso-2,6-diaminoheptanedioate-D-alanine + 1,6-anhydrous-N-Acetylmuramate | cytosol | - | WP_084412776.1 | -
4PCP: Tetrapeptide L,D-carboxypeptidase | L-alanine-D-glutamate-meso-2,6-diaminoheptanedioate-D-alanine + H2O => L-alanine-D-glutamate-meso-2,6-diaminoheptanedioate + D-Alanine | cytosol | - | - | -
UM3PL: UDP-N-acetylmuramate:L-alanyl-gamma-D-glutamyl-meso-diaminopimelate ligase | L-alanine-D-glutamate-meso-2,6-diaminoheptanedioate + ATP + UDP-N-acetylmuramate => ADP + H+ + Phosphate + UDP-N-acetylmuramoyl-L-alanyl-D-gamma-glutamyl-meso-2,6-diaminopimelate | cytosol | - | - | -
ANHMK: 1,6-anhydrous-N-Acetylmuramate kinase | 1,6-anhydrous-N-Acetylmuramate + ATP + H2O => N-acetylmuramate 6-phosphate + ADP + H+ | cytosol | - | - | -
MDDEP1pp: Murein D,D-endopeptidase (murein4px4p) (periplasm) | H2O + Two disacharide linked murein units, tetrapeptide corsslinked tetrapeptide (A2pm->D-ala) (middle of chain) => Two linked disacharide tetrapeptide murein units (uncrosslinked, middle of chain) | periplasm | - | WP_051274184.1 | -
MLTGY1pp: Murein lytic transglycosylase (murein4p4p) (periplasm) | Two linked disacharide tetrapeptide murein units (uncrosslinked, middle of chain) => 2 N-Acetyl-D-glucosamine(anhydrous)N-Acetylmuramyl-tetrapeptide | periplasm | - | WP_029209994.1 | -
MLDEP1pp: Murein L,D-endopeptidase (murein3px3p) (periplasm) | H2O + Two disacharide linked murein units, tripeptide crosslinked tripeptide (A2pm->A2pm) (middle of chain) => Two linked disacharide tripeptide murein units (uncrosslinked, middle of chain) | periplasm | - | WP_019287613.1 or WP_029211549.1 or WP_029211607.1 or WP_029211635.1 or WP_051274149.1 | -
MLTGY3pp: Murein lytic transglycosylase (murein3p3p) (periplasm) | Two linked disacharide tripeptide murein units (uncrosslinked, middle of chain) => 2 N-Acetyl-D-glucosamine(anhydrous)N-Acetylmuramyl-tripeptide | periplasm | - | WP_029209994.1 | -
AGM3Pt2pp: GlcNAc-anhMurNAc tripeptide transport in via proton symport (periplasm) | N-Acetyl-D-glucosamine(anhydrous)N-Acetylmuramyl-tripeptide [periplasm] + H+ [periplasm] => N-Acetyl-D-glucosamine(anhydrous)N-Acetylmuramyl-tripeptide [cytosol] + H+ [cytosol] | several | - | - | -
AGM3PH: N-Acetyl-D-glucosamine(anhydrous)N-Acetylmuramyl-tripeptide beta -1,4-N-acetylglucosaminidase | N-Acetyl-D-glucosamine(anhydrous)N-Acetylmuramyl-tripeptide + H2O => N-Acetyl-D-glucosamine + 1,6-anhydrous-N-Acetylmuramyl-tripeptide | cytosol | - | WP_029211378.1 | -
AM3PA: Anhydrous-N-Acetylmuramyl-tripeptide amidase | 1,6-anhydrous-N-Acetylmuramyl-tripeptide + H2O => L-alanine-D-glutamate-meso-2,6-diaminoheptanedioate + 1,6-anhydrous-N-Acetylmuramate | cytosol | - | WP_084412776.1 | -

Genes: WP_029211378.1, WP_029211028.1, WP_084412776.1, WP_029212074.1, WP_051274184.1, WP_019287613.1, WP_029211549.1, WP_029211607.1, WP_029211635.1, WP_051274149.1, WP_029209994.1